A KEGG organism pathway
Organism: Acidithiobacillus ferrivorans (Prokaryotes > Bacteria > other Pseudomonadota > Acidithiobacillus)
The steps and any description are KEGG's general ones. This genome's genes are matched to them by orthology.

## Reaction sequence 1
1) Malonyl-[acyl-carrier protein] => Malonyl-[acp] methyl ester. S-Adenosyl-L-methionine + Malonyl-[acyl-carrier protein] <=> S-Adenosyl-L-homocysteine + Malonyl-[acp] methyl ester (R09543, EC 2.1.1.197). Catalysed by malonyl-CoA O-methyltransferase: Acife_2783.
2) Malonyl-[acp] methyl ester => 3-Ketoglutaryl-[acp] methyl ester. Malonyl-[acp] methyl ester + Malonyl-[acyl-carrier protein] <=> 3-Ketoglutaryl-[acp] methyl ester + CO2 + Acyl-carrier protein (R10115, EC 2.3.1.179, 2.3.1.41). Catalysed by 3-oxoacyl-[acyl-carrier-protein] synthase I: Acife_2846; 3-oxoacyl-[acyl-carrier-protein] synthase II: Acife_1445.
3) 3-Ketoglutaryl-[acp] methyl ester => 3-Hydroxyglutaryl-[acp] methyl ester. 3-Ketoglutaryl-[acp] methyl ester + NADPH + H+ <=> 3-Hydroxyglutaryl-[acp] methyl ester + NADP+ (R10116, EC 1.1.1.100). Catalysed by 3-oxoacyl-[acyl-carrier protein] reductase: Acife_1443, Acife_2843.
4) 3-Hydroxyglutaryl-[acp] methyl ester => Enoylglutaryl-[acp] methyl ester. 3-Hydroxyglutaryl-[acp] methyl ester <=> Enoylglutaryl-[acp] methyl ester + H2O (R10117, EC 4.2.1.59). Catalysed by 3-hydroxyacyl-[acyl-carrier-protein] dehydratase: Acife_1307.
5) Enoylglutaryl-[acp] methyl ester => Glutaryl-[acp] methyl ester. Enoylglutaryl-[acp] methyl ester + NADPH + H+ <=> Glutaryl-[acp] methyl ester + NADP+ (R10118, EC 1.3.1.10). Catalysed by enoyl-[acyl-carrier protein] reductase I: Acife_0623.
6) Glutaryl-[acp] methyl ester => 3-Ketopimeloyl-[acp] methyl ester. Glutaryl-[acp] methyl ester + Malonyl-[acyl-carrier protein] <=> 3-Ketopimeloyl-[acp] methyl ester + CO2 + Acyl-carrier protein (R10119, EC 2.3.1.179, 2.3.1.41). Catalysed by 3-oxoacyl-[acyl-carrier-protein] synthase I: Acife_2846; 3-oxoacyl-[acyl-carrier-protein] synthase II: Acife_1445.
7) 3-Ketopimeloyl-[acp] methyl ester => 3-Hydroxypimeloyl-[acp] methyl ester. 3-Ketopimeloyl-[acp] methyl ester + NADPH + H+ <=> 3-Hydroxypimeloyl-[acp] methyl ester + NADP+ (R10120, EC 1.1.1.100). Catalysed by 3-oxoacyl-[acyl-carrier protein] reductase: Acife_1443, Acife_2843.
8) 3-Hydroxypimeloyl-[acp] methyl ester => Enoylpimeloyl-[acp] methyl ester. 3-Hydroxypimeloyl-[acp] methyl ester <=> Enoylpimeloyl-[acp] methyl ester + H2O (R10121, EC 4.2.1.59). Catalysed by 3-hydroxyacyl-[acyl-carrier-protein] dehydratase: Acife_1307.
9) Enoylpimeloyl-[acp] methyl ester => Pimeloyl-[acyl-carrier protein] methyl ester. Enoylpimeloyl-[acp] methyl ester + NADPH + H+ <=> Pimeloyl-[acyl-carrier protein] methyl ester + NADP+ (R10122, EC 1.3.1.10). Catalysed by enoyl-[acyl-carrier protein] reductase I: Acife_0623.
10) Pimeloyl-[acyl-carrier protein] methyl ester => Pimeloyl-[acyl-carrier protein]. Pimeloyl-[acyl-carrier protein] methyl ester + H2O <=> Pimeloyl-[acyl-carrier protein] + Methanol (R09725, EC 3.1.1.85). Catalysed by pimeloyl-[acyl-carrier protein] methyl ester esterase: Acife_2784.

## Reaction sequence 2
1) Pimeloyl-[acyl-carrier protein] => 8-Amino-7-oxononanoate. Pimeloyl-[acyl-carrier protein] + L-Alanine <=> 8-Amino-7-oxononanoate + Acyl-carrier protein + CO2 (R10124, EC 2.3.1.47). Catalysed by 8-amino-7-oxononanoate synthase: Acife_2785.
2) New starting compound: Pimeloyl-CoA => 8-Amino-7-oxononanoate. Pimeloyl-CoA + L-Alanine <=> 8-Amino-7-oxononanoate + CoA + CO2 (R03210, EC 2.3.1.47). Catalysed by 8-amino-7-oxononanoate synthase: Acife_2785.
3) 8-Amino-7-oxononanoate => 7,8-Diaminononanoate. S-Adenosyl-L-methionine + 8-Amino-7-oxononanoate <=> S-Adenosyl-4-methylthio-2-oxobutanoate + 7,8-Diaminononanoate (R03231, EC 2.6.1.62). Catalysed by adenosylmethionine---8-amino-7-oxononanoate aminotransferase: Acife_1506.
4) 7,8-Diaminononanoate => Dethiobiotin. ATP + 7,8-Diaminononanoate + CO2 <=> ADP + Orthophosphate + Dethiobiotin (R03182, EC 6.3.3.3). Catalysed by dethiobiotin synthetase: Acife_2782.
5) Dethiobiotin => Biotin. Dethiobiotin + Sulfur donor + 2 S-Adenosyl-L-methionine + 2 e- + 2 H+ <=> Biotin + 2 L-Methionine + 2 5'-Deoxyadenosine (R01078, EC 2.8.1.6). Catalysed by biotin synthase: Acife_2768.

## Further reactions
- 8-Amino-7-(carboxyamino)nonanoate => Dethiobiotin. 8-Amino-7-(carboxyamino)nonanoate + ATP <=> Dethiobiotin + ADP + Orthophosphate (R12934, EC 6.3.3.3). Catalysed by dethiobiotin synthetase: Acife_2782.
- Biotin => Biotinyl-5'-AMP. ATP + Biotin <=> Diphosphate + Biotinyl-5'-AMP (R01074, EC 6.3.4.15). Catalysed by BirA family transcriptional regulator, biotin operon repressor / biotin---[acetyl-CoA-carboxylase] ligase: Acife_0688.
- Biotinyl-5'-AMP => Holo-[carboxylase]. Biotinyl-5'-AMP + Apo-[carboxylase] <=> AMP + Holo-[carboxylase] (R05145, EC 6.3.4.15). Catalysed by BirA family transcriptional regulator, biotin operon repressor / biotin---[acetyl-CoA-carboxylase] ligase: Acife_0688.

This pathway is Biotin metabolism - Acidithiobacillus ferrivorans.
KEGG pathway afi00780
Class: Metabolism > Metabolism of cofactors and vitamins

Biotin (vitamin H or vitamin B7) is the essential cofactor of biotin-dependent carboxylases, such as pyruvate carboxylase and acetyl-CoA carboxylase. Mammals cannot synthesize biotin, while in bacteria, fungi, and plants it is synthesized from pimelate thioester through different pathways. In E. coli and many organisms, pimelate thioester is derived from malonyl-ACP. The pathway starts with the methylation to malonyl-ACP methyl ester, followed by the fatty acid chain elongation cycle to form pimeloyl-ACP methyl ester, which is then demethylated to form pimeloyl-ACP. Pimeloyl-ACP is converted to biotin through the final four steps in the biotin bicyclic ring assembly, which are conserved among biotin-producing organisms. In B. subtilis, biotin is derived from pimeloyl-ACP formed by oxidative cleavage of long-chain acyl-ACPs. Some bacteria synthesize biotin from pimeloyl-CoA derived from pimelate. Biotin is covalently attached to biotin-dependent carboxylase by biotin protein ligase, also known as holocarboxylase synthase in mammals, to form an active holocarboxylase. After degradation of the biotinylated carboxylase into biocytin, it is further degraded by biotinidase to release free biotin, which is recycled in holocarboxylase synthesis. Biotin is catabolized by beta-oxidation of the valeric acid side chain or oxidation of sulfur in the heterocyclic ring.

## Modules complete in this genome
- Biotin biosynthesis, pimeloyl-ACP/CoA => biotin (M00123)
- Pimeloyl-ACP biosynthesis, BioC-BioH pathway, malonyl-ACP => pimeloyl-ACP (M00572)
